# Taurine and hypotaurine metabolism - Xanthomonas theicola
KEGG pathway xth00430
Organism: Xanthomonas theicola (Prokaryotes > Bacteria > other Gammaproteobacteria > Xanthomonas)
The steps and any description are KEGG's general ones. This genome's genes are matched to them by orthology.
Only part of this genome's gene assignments is listed here.
Class: Metabolism > Metabolism of other amino acids

## Reactions
* L-Glutamate => 2-Oxoglutarate. L-Glutamate + NAD+ + H2O <=> 2-Oxoglutarate + Ammonia + NADH + H+ (R00243, EC 1.4.1.2). Catalysed by glutamate dehydrogenase: G4Q83_10365.
* Taurine => 5-L-Glutamyl-taurine. (5-L-Glutamyl)-peptide + Taurine <=> Peptide + 5-L-Glutamyl-taurine (R01687, EC 2.3.2.2). Catalysed by gamma-glutamyltranspeptidase / glutathione hydrolase: ggt (G4Q83_06695), ggt (G4Q83_12610).
